Glycine biosynthesis in Thermus filiformis

Class: Amino-acid biosynthesis. Proteins placed by automatic annotation (unreviewed entries).

Sub-pathway: glycine from L-serine
Step 1 of 1: glycine hydroxymethyltransferase (EC 2.1.2.1). Genes: glyA (THFILI_05850, A0A0D6XC60)
  (6R)-5,10-methylene-5,6,7,8-tetrahydrofolate + glycine + H2O = (6S)-5,6,7,8-tetrahydrofolate + L-serine [RHEA:15481]
